Organism: Roseicyclus persicicus. Proteins placed by automatic annotation (unreviewed entries).

Sub-pathway: (S)-tetrahydrodipicolinate from L-aspartate
Step 1 of 4: aspartate kinase (EC 2.7.2.4). Genes: HCU73_03505 (A0A7X6GWG8)
  L-aspartate + ATP = 4-phospho-L-aspartate + ADP [RHEA:23776]
Step 2 of 4: aspartate-semialdehyde dehydrogenase (EC 1.2.1.11). Genes: asd (HCU73_10355, A0A7X6H1A7)
  L-aspartate 4-semialdehyde + phosphate + NADP(+) = 4-phospho-L-aspartate + NADPH + H(+) [RHEA:24284]
Step 3 of 4: 4-hydroxy-tetrahydrodipicolinate synthase (EC 4.3.3.7). Genes: dapA (HCU73_12055, A0A7X6GZL8)
  L-aspartate 4-semialdehyde + pyruvate = (2S,4S)-4-hydroxy-2,3,4,5-tetrahydrodipicolinate + H2O + H(+) [RHEA:34171]
Step 4 of 4: 4-hydroxy-tetrahydrodipicolinate reductase (EC 1.17.1.8). Genes: dapB (HCU73_13175, A0A7X6JY83)
  (S)-2,3,4,5-tetrahydrodipicolinate + NAD(+) + H2O = (2S,4S)-4-hydroxy-2,3,4,5-tetrahydrodipicolinate + NADH + H(+) [RHEA:35323]
  (S)-2,3,4,5-tetrahydrodipicolinate + NADP(+) + H2O = (2S,4S)-4-hydroxy-2,3,4,5-tetrahydrodipicolinate + NADPH + H(+) [RHEA:35331]

Sub-pathway: LL-2,6-diaminopimelate from (S)-tetrahydrodipicolinate (succinylase route)
Step 1 of 3: 2,3,4,5-tetrahydropyridine-2,6-dicarboxylate N-succinyltransferase (EC 2.3.1.117). Genes: dapD (HCU73_11560, A0A7X6H1Q7)
  (S)-2,3,4,5-tetrahydrodipicolinate + succinyl-CoA + H2O = (S)-2-succinylamino-6-oxoheptanedioate + CoA [RHEA:17325]
Step 3 of 3: succinyl-diaminopimelate desuccinylase (EC 3.5.1.18). Genes: HCU73_00990 (A0A7X6GXK5), dapE (HCU73_11575, A0A7X6JZJ1)
  N-succinyl-(2S,6S)-2,6-diaminopimelate + H2O = (2S,6S)-2,6-diaminopimelate + succinate [RHEA:22608]

Sub-pathway: DL-2,6-diaminopimelate from LL-2,6-diaminopimelate
Step 1 of 1: diaminopimelate epimerase (EC 5.1.1.7). Genes: dapF (HCU73_09815, A0A7X6GYS7)
  (2S,6S)-2,6-diaminopimelate = meso-2,6-diaminopimelate [RHEA:15393]

Sub-pathway: L-lysine from DL-2,6-diaminopimelate
Step 1 of 1: diaminopimelate decarboxylase (EC 4.1.1.20). Genes: lysA (HCU73_00410, A0A7X6GVA8)
  meso-2,6-diaminopimelate + H(+) = L-lysine + CO2 [RHEA:15101]

Pathway: L-lysine biosynthesis via DAP pathway (amino-acid biosynthesis) in Roseicyclus persicicus.
